# Aminoacyl-tRNA biosynthesis - Gordonia rubripertincta
KEGG pathway gru00970
Organism: Gordonia rubripertincta (Prokaryotes > Bacteria > Actinomycetota > Gordonia)
Projected from a reference pathway through KEGG orthologs, so not all of it need apply to this organism.
Class: Genetic Information Processing > Translation

[Reactions]
* L-Tyrosine => L-Tyrosyl-tRNA(Tyr). ATP + L-Tyrosine + tRNA(Tyr) <=> AMP + Diphosphate + L-Tyrosyl-tRNA(Tyr) (R02918, EC 6.1.1.1). Catalysed by tyrosyl-tRNA synthetase: tyrS (GCWB2_10325).
* L-Alanine => L-Alanyl-tRNA. ATP + L-Alanine + tRNA(Ala) <=> AMP + Diphosphate + L-Alanyl-tRNA (R03038, EC 6.1.1.7). Catalysed by alanyl-tRNA synthetase: alaS1 (GCWB2_13715), alaS2 (GCWB2_18710).
* L-Arginine => L-Arginyl-tRNA(Arg). ATP + L-Arginine + tRNA(Arg) <=> AMP + Diphosphate + L-Arginyl-tRNA(Arg) (R03646, EC 6.1.1.19). Catalysed by arginyl-tRNA synthetase: argS (GCWB2_09315).
* L-Asparaginyl-tRNA(Asn) => L-Aspartyl-tRNA(Asn). L-Asparaginyl-tRNA(Asn) + L-Glutamate + Orthophosphate + ADP <=> L-Aspartyl-tRNA(Asn) + L-Glutamine + ATP + H2O (R04212, EC 6.3.5.6). Catalysed by aspartyl-tRNA(Asn)/glutamyl-tRNA(Gln) amidotransferase subunit A: gatA1 (GCWB2_00240), aam (GCWB2_20445), gatA2 (GCWB2_16885); aspartyl-tRNA(Asn)/glutamyl-tRNA(Gln) amidotransferase subunit B: gatB (GCWB2_16850); aspartyl-tRNA(Asn)/glutamyl-tRNA(Gln) amidotransferase subunit C: gatC (GCWB2_16890).
* L-Cysteine => L-Cysteinyl-tRNA(Cys). ATP + L-Cysteine + tRNA(Cys) <=> AMP + Diphosphate + L-Cysteinyl-tRNA(Cys) (R03650, EC 6.1.1.16). Catalysed by cysteinyl-tRNA synthetase: cysS (GCWB2_04610).
* Glutaminyl-tRNA => L-Glutamyl-tRNA(Gln). Glutaminyl-tRNA + L-Glutamate + Orthophosphate + ADP <=> L-Glutamyl-tRNA(Gln) + L-Glutamine + ATP + H2O (R03905, EC 6.3.5.7). Catalysed by aspartyl-tRNA(Asn)/glutamyl-tRNA(Gln) amidotransferase subunit A: gatA1, aam, gatA2; aspartyl-tRNA(Asn)/glutamyl-tRNA(Gln) amidotransferase subunit B: gatB; aspartyl-tRNA(Asn)/glutamyl-tRNA(Gln) amidotransferase subunit C: gatC.
* Glycine => Glycyl-tRNA(Gly). ATP + Glycine + tRNA(Gly) <=> AMP + Diphosphate + Glycyl-tRNA(Gly) (R03654, EC 6.1.1.14). Catalysed by glycyl-tRNA synthetase: glyQS (GCWB2_16355).
* L-Histidine => L-Histidyl-tRNA(His). ATP + L-Histidine + tRNA(His) <=> AMP + Diphosphate + L-Histidyl-tRNA(His) (R03655, EC 6.1.1.21). Catalysed by histidyl-tRNA synthetase: hisS (GCWB2_13755).
* L-Isoleucine => L-Isoleucyl-tRNA(Ile). ATP + L-Isoleucine + tRNA(Ile) <=> AMP + Diphosphate + L-Isoleucyl-tRNA(Ile) (R03656, EC 6.1.1.5). Catalysed by isoleucyl-tRNA synthetase: ileS (GCWB2_15590).
* L-Leucine => L-Leucyl-tRNA. ATP + L-Leucine + tRNA(Leu) <=> AMP + Diphosphate + L-Leucyl-tRNA (R03657, EC 6.1.1.4). Catalysed by leucyl-tRNA synthetase: leuS (GCWB2_23710).
* L-Lysine => L-Lysyl-tRNA. ATP + L-Lysine + tRNA(Lys) <=> AMP + Diphosphate + L-Lysyl-tRNA (R03658, EC 6.1.1.6). Catalysed by lysyl-tRNA synthetase, class II: lysX1 (GCWB2_00590), lysX2 (GCWB2_20070).
* L-Methionine => L-Methionyl-tRNA. ATP + L-Methionine + tRNA(Met) <=> AMP + Diphosphate + L-Methionyl-tRNA (R03659, EC 6.1.1.10). Catalysed by methionyl-tRNA synthetase: metG (GCWB2_07435).
* L-Methionyl-tRNA + 10-Formyltetrahydrofolate <=> Tetrahydrofolate + N-Formylmethionyl-tRNA (R03940, EC 2.1.2.9). Catalysed by methionyl-tRNA formyltransferase: fmt (GCWB2_13590).
* L-Phenylalanine => L-Phenylalanyl-tRNA(Phe). ATP + L-Phenylalanine + tRNA(Phe) <=> AMP + Diphosphate + L-Phenylalanyl-tRNA(Phe) (R03660, EC 6.1.1.20). Catalysed by phenylalanyl-tRNA synthetase alpha chain: pheS (GCWB2_10265); phenylalanyl-tRNA synthetase beta chain: pheT (GCWB2_10270).
* L-Proline => L-Prolyl-tRNA(Pro). ATP + L-Proline + tRNA(Pro) <=> AMP + Diphosphate + L-Prolyl-tRNA(Pro) (R03661, EC 6.1.1.15). Catalysed by prolyl-tRNA synthetase: proS (GCWB2_14560).
* L-Serine => L-Seryl-tRNA(Ser). ATP + L-Serine + tRNA(Ser) <=> AMP + Diphosphate + L-Seryl-tRNA(Ser) (R03662, EC 6.1.1.11). Catalysed by seryl-tRNA synthetase: serS (GCWB2_00795).
* L-Threonine => L-Threonyl-tRNA(Thr). ATP + L-Threonine + tRNA(Thr) <=> AMP + Diphosphate + L-Threonyl-tRNA(Thr) (R03663, EC 6.1.1.3). Catalysed by threonyl-tRNA synthetase: thrS (GCWB2_13875).
* L-Tryptophan => L-Tryptophanyl-tRNA(Trp). ATP + L-Tryptophan + tRNA(Trp) <=> AMP + Diphosphate + L-Tryptophanyl-tRNA(Trp) (R03664, EC 6.1.1.2). Catalysed by tryptophanyl-tRNA synthetase: trpS (GCWB2_08660).
* L-Valine => L-Valyl-tRNA(Val). ATP + L-Valine + tRNA(Val) <=> AMP + Diphosphate + L-Valyl-tRNA(Val) (R03665, EC 6.1.1.9). Catalysed by valyl-tRNA synthetase: valS (GCWB2_15060).
* L-Aspartate => L-Aspartyl-tRNA(Asp). tRNA(Asp) + L-Aspartate + ATP <=> L-Aspartyl-tRNA(Asp) + Diphosphate + AMP (R05577, EC 6.1.1.12). Catalysed by aspartyl-tRNA synthetase: aspS (GCWB2_13740).
* L-Glutamate => L-Glutamyl-tRNA(Glu). tRNA(Glu) + L-Glutamate + ATP <=> L-Glutamyl-tRNA(Glu) + Diphosphate + AMP (R05578, EC 6.1.1.17). Catalysed by glutamyl-tRNA synthetase: gltX1 (GCWB2_01545), gltX2 (GCWB2_16775).
* L-Serine => L-Seryl-tRNA(Sec). ATP + L-Serine + tRNA(Sec) <=> AMP + Diphosphate + L-Seryl-tRNA(Sec) (R08218, EC 6.1.1.11). Catalysed by seryl-tRNA synthetase: serS.

[Other genes on the map]
* GCWB2_17855: tRNA-Ala [K14218]
* GCWB2_07255: tRNA-Ala [K14218]
* GCWB2_00045: tRNA-Ala [K14218]
* GCWB2_01240: tRNA-Arg [K14219]
* GCWB2_09300: tRNA-Arg [K14219]
* GCWB2_15295: tRNA-Arg [K14219]
* GCWB2_06700: tRNA-Arg [K14219]
* GCWB2_16320: tRNA-Asn [K14220]
* GCWB2_05720: tRNA-Asp [K14221]
* GCWB2_13905: tRNA-Cys [K14222]
* GCWB2_07680: tRNA-Gln [K14223]
* GCWB2_16770: tRNA-Gln [K14223]
* GCWB2_16760: tRNA-Glu [K14224]
* GCWB2_05715: tRNA-Glu [K14224]
* GCWB2_16765: tRNA-Glu [K14224]
* GCWB2_13915: tRNA-Gly [K14225]
* GCWB2_13900: tRNA-Gly [K14225]
* GCWB2_15105: tRNA-Gly [K14225]
* GCWB2_21715: tRNA-Gly [K14225]
* GCWB2_15345: tRNA-His [K14226]
* GCWB2_00040: tRNA-Ile [K14227]
* GCWB2_00180: tRNA-Ser [K14228]
* GCWB2_13185: tRNA-Leu [K14228]
* GCWB2_08025: tRNA-Leu [K14228]
* GCWB2_09625: tRNA-Leu [K14228]
* GCWB2_10065: tRNA-Leu [K14228]
* GCWB2_05710: tRNA-Lys [K14229]
* GCWB2_09715: tRNA-Lys [K14229]
* GCWB2_04745: tRNA-Met [K14230]
* GCWB2_16325: tRNA-Met [K14230]
* GCWB2_18075: tRNA-Met [K14230]
* GCWB2_05210: tRNA-Met [K14230]
* GCWB2_05725: tRNA-Phe [K14231]
* GCWB2_10435: tRNA-Pro [K14232]
* GCWB2_02440: tRNA-Pro [K14232]
* GCWB2_15100: tRNA-Pro [K14232]
* GCWB2_01160: tRNA-Ser [K14233]
* GCWB2_01565: tRNA-Ser [K14233]
* GCWB2_01235: tRNA-Ser [K14233]
* GCWB2_01285: tRNA-Ser [K14233]
* GCWB2_02710: tRNA-Thr [K14234]
* GCWB2_05205: tRNA-Thr [K14234]
* GCWB2_03735: tRNA-Thr [K14234]
* GCWB2_05250: tRNA-Trp [K14235]
* GCWB2_05200: tRNA-Tyr [K14236]
* GCWB2_13910: tRNA-Val [K14237]
* GCWB2_16105: tRNA-Val [K14237]
* GCWB2_13895: tRNA-Val [K14237]
